# Pyrimidine metabolism - Yinghuangia sp. ASG 101
KEGG pathway yia00240
Organism: Yinghuangia sp. ASG 101 (Prokaryotes > Bacteria > Actinomycetota > Yinghuangia)
Derived from the reference map by orthology, which does not show that the pathway is active here.
Class: Metabolism > Nucleotide metabolism

Pyrimidine deoxyribonucleotide biosynthesis, UDP => dTTP (module M00938, complete in this genome):
1. UDP => dUDP. dUDP + Thioredoxin disulfide + H2O <=> Thioredoxin + UDP (R02018, EC 1.17.4.1). Catalysed by ribonucleoside-diphosphate reductase alpha chain: LO772_02820, LO772_10065; ribonucleoside-diphosphate reductase beta chain: LO772_02815.
2. dUDP <=> dUTP. ATP + dUDP <=> ADP + dUTP (R02331, EC 2.7.4.6). Catalysed by nucleoside-diphosphate kinase: ndk (LO772_23070).
3. dUTP => dUMP. dUTP + H2O <=> dUMP + Diphosphate (R02100, EC 3.6.1.23). Catalysed by dUTP diphosphatase: dut (LO772_09775).
4. dUMP => dTMP. 5,10-Methylenetetrahydrofolate + dUMP + NADPH + H+ <=> Tetrahydrofolate + dTMP + NADP+ (R06613, EC 2.1.1.148). Catalysed by thymidylate synthase (FAD): thyX (LO772_23880).
5. dTMP => dTDP. ATP + dTMP <=> ADP + dTDP (R02094, EC 2.7.4.9). Catalysed by dTMP kinase: tmk (LO772_19320), LO772_27150, LO772_27205.
6. dTDP <=> dTTP. ATP + dTDP <=> ADP + dTTP (R02093, EC 2.7.4.6). Catalysed by nucleoside-diphosphate kinase: ndk.

Pyrimidine ribonucleotide biosynthesis, UMP => UDP/UTP,CDP/CTP (module M00052, complete in this genome):
1. UMP <=> UDP. ATP + UMP <=> ADP + UDP (R00158, EC 2.7.4.22). Catalysed by uridylate kinase: pyrH (LO772_23620).
2. UDP <=> UTP. ATP + UDP <=> ADP + UTP (R00156, EC 2.7.4.6). Catalysed by nucleoside-diphosphate kinase: ndk.
3. UTP => CTP. ATP + UTP + Ammonia <=> ADP + Orthophosphate + CTP (R00571, EC 6.3.4.2). Catalysed by CTP synthase: LO772_25755. Alternatively: ATP + UTP + L-Glutamine + H2O <=> ADP + Orthophosphate + CTP + L-Glutamate (R00573, EC 6.3.4.2). Catalysed by CTP synthase: LO772_25755.
4. CTP <=> CDP. ATP + CDP <=> ADP + CTP (R00570, EC 2.7.4.6). Catalysed by nucleoside-diphosphate kinase: ndk.

Deoxyribonucleotide biosynthesis, ADP/GDP/CDP/UDP => dATP/dGTP/dCTP/dUTP (module M00053, complete in this genome):
1. ADP => dADP. dADP + Thioredoxin disulfide + H2O <=> Thioredoxin + ADP (R02017, EC 1.17.4.1). Catalysed by ribonucleoside-diphosphate reductase alpha chain: LO772_02820, LO772_10065; ribonucleoside-diphosphate reductase beta chain: LO772_02815.
2. dADP => dATP. ATP + dADP <=> ADP + dATP (R01137, EC 2.7.4.6). Catalysed by nucleoside-diphosphate kinase: ndk.
3. New starting compound: GDP => dGDP. dGDP + Thioredoxin disulfide + H2O <=> GDP + Thioredoxin (R02019, EC 1.17.4.1). Catalysed by ribonucleoside-diphosphate reductase alpha chain: LO772_02820, LO772_10065; ribonucleoside-diphosphate reductase beta chain: LO772_02815.
4. dGDP => dGTP. ATP + dGDP <=> ADP + dGTP (R01857, EC 2.7.4.6). Catalysed by nucleoside-diphosphate kinase: ndk.
5. New starting compound: CDP => dCDP. dCDP + Thioredoxin disulfide + H2O <=> Thioredoxin + CDP (R02024, EC 1.17.4.1). Catalysed by ribonucleoside-diphosphate reductase alpha chain: LO772_02820, LO772_10065; ribonucleoside-diphosphate reductase beta chain: LO772_02815.
6. dCDP <=> dCTP. ATP + dCDP <=> ADP + dCTP (R02326, EC 2.7.4.6). Catalysed by nucleoside-diphosphate kinase: ndk.
7. New starting compound: UDP => dUDP. Reaction R02018 (LO772_02820, LO772_10065, LO772_02815), as in step 1 of module M00938.
8. dUDP <=> dUTP. Reaction R02331 (ndk), as in step 2 of module M00938.

De novo pyrimidine biosynthesis, glutamine (+ PRPP) => UMP (module M00051, partly present):
1. L-Glutamine => Carbamoyl phosphate. 2 ATP + L-Glutamine + HCO3- + H2O <=> 2 ADP + Orthophosphate + L-Glutamate + Carbamoyl phosphate (R00575, EC 6.3.5.5). Catalysed by carbamoyl-phosphate synthase large subunit: carB (LO772_05420); carbamoyl-phosphate synthase small subunit: carA (LO772_05425).
2. Carbamoyl phosphate => N-Carbamoyl-L-aspartate. Carbamoyl phosphate + L-Aspartate <=> Orthophosphate + N-Carbamoyl-L-aspartate (R01397, EC 2.1.3.2). Catalysed by aspartate carbamoyltransferase catalytic subunit: LO772_05440.
3. N-Carbamoyl-L-aspartate <=> (S)-Dihydroorotate. (S)-Dihydroorotate + H2O <=> N-Carbamoyl-L-aspartate (R01993, EC 3.5.2.3). Catalysed by dihydroorotase: LO772_05435.
4. (S)-Dihydroorotate <=> Orotate. (S)-Dihydroorotate + Quinone <=> Orotate + Hydroquinone (R01868, EC 1.3.5.2). Catalysed by dihydroorotate dehydrogenase: LO772_05415.
5. Orotate + 5-Phospho-alpha-D-ribose 1-diphosphate <=> Orotidine 5'-phosphate. Orotidine 5'-phosphate + Diphosphate <=> Orotate + 5-Phospho-alpha-D-ribose 1-diphosphate (R01870, EC 2.4.2.10). Catalysed by orotate phosphoribosyltransferase: pyrE (LO772_16940).
6. Orotidine 5'-phosphate => UMP. Orotidine 5'-phosphate <=> UMP + CO2 (R00965, EC 4.1.1.23). Catalysed by orotidine-5'-phosphate decarboxylase: pyrF (LO772_05410).

Pyrimidine degradation, uracil => beta-alanine, thymine => 3-aminoisobutanoate (module M00046, partly present):
1. Uracil <=> 5,6-Dihydrouracil. Reaction R00978 or R00977. No gene is listed for this step.
2. 5,6-Dihydrouracil <=> 3-Ureidopropionate. 5,6-Dihydrouracil + H2O <=> 3-Ureidopropionate (R02269, EC 3.5.2.2). Catalysed by dihydropyrimidinase: hydA (LO772_04510).
3. 3-Ureidopropionate => beta-Alanine. 3-Ureidopropionate + H2O <=> beta-Alanine + CO2 + Ammonia (R00905, EC 3.5.1.6). Catalysed by beta-ureidopropionase: LO772_04505; beta-ureidopropionase / N-carbamoyl-L-amino-acid hydrolase: LO772_13040.
4. New starting compound: Thymine <=> (R)-5,6-Dihydrothymine. Reaction R01415 or R11026. No gene is listed for this step.
5. (R)-5,6-Dihydrothymine <=> (R)-3-Ureidoisobutyrate. (R)-5,6-Dihydrothymine + H2O <=> (R)-3-Ureidoisobutyrate (R03055, EC 3.5.2.2). Catalysed by dihydropyrimidinase: hydA.
6. (R)-3-Ureidoisobutyrate => (R)-3-Amino-2-methylpropanoate. (R)-3-Ureidoisobutyrate + H2O <=> (R)-3-Amino-2-methylpropanoate + CO2 + Ammonia (R04666, EC 3.5.1.6). Catalysed by beta-ureidopropionase: LO772_04505; beta-ureidopropionase / N-carbamoyl-L-amino-acid hydrolase: LO772_13040.

Further reactions:
Uracil => UMP. UMP + Diphosphate <=> Uracil + 5-Phospho-alpha-D-ribose 1-diphosphate (R00966, EC 2.4.2.9). Catalysed by uracil phosphoribosyltransferase: upp (LO772_18640); pyrimidine operon attenuation protein / uracil phosphoribosyltransferase: pyrR (LO772_05445).
Uracil <=> Pseudouridine 5'-phosphate. Uracil + D-Ribose 5-phosphate <=> Pseudouridine 5'-phosphate + H2O (R01055, EC 4.2.1.70). Catalysed by pseudouridylate synthase: LO772_09885.
dUMP => dUDP. ATP + dUMP <=> ADP + dUDP (R02098, EC 2.7.4.9). Catalysed by dTMP kinase: tmk, LO772_27150, LO772_27205.
Deoxyuridine <=> Uracil. Deoxyuridine + Orthophosphate <=> Uracil + 2-Deoxy-D-ribose 1-phosphate (R02484, EC 2.4.2.4). Catalysed by thymidine phosphorylase: LO772_13265.
Thymidine <=> Thymine + 2-Deoxy-D-ribose 1-phosphate. Thymidine + Orthophosphate <=> Thymine + 2-Deoxy-D-ribose 1-phosphate (R01570, EC 2.4.2.4). Catalysed by thymidine phosphorylase: LO772_13265.
Cytosine => Uracil. Cytosine + H2O <=> Uracil + Ammonia (R00974, EC 3.5.4.1). Catalysed by cytosine/creatinine deaminase: LO772_22295.
CMP <=> CDP. ATP + CMP <=> ADP + CDP (R00512, EC 2.7.4.25). Catalysed by CMP/dCMP kinase: cmk (LO772_25830).
dCMP <=> dCDP. ATP + dCMP <=> ADP + dCDP (R01665, EC 2.7.4.25). Catalysed by CMP/dCMP kinase: cmk.
2'-Deoxy-5-hydroxymethylcytidine-5'-diphosphate => 2'-Deoxy-5-hydroxymethylcytidine-5'-triphosphate. 2'-Deoxy-5-hydroxymethylcytidine-5'-diphosphate + ATP <=> 2'-Deoxy-5-hydroxymethylcytidine-5'-triphosphate + ADP (R00139, EC 2.7.4.6). Catalysed by nucleoside-diphosphate kinase: ndk.
Deoxycytidine => Deoxyuridine. Deoxycytidine + H2O <=> Deoxyuridine + Ammonia (R02485, EC 3.5.4.5). Catalysed by cytidine deaminase: LO772_13270.
dCTP => dUTP. dCTP + H2O <=> dUTP + Ammonia (R02325, EC 3.5.4.13). Catalysed by dCTP deaminase: dcd (LO772_17145).
Cytidine => Uridine. Cytidine + H2O <=> Uridine + Ammonia (R01878, EC 3.5.4.5). Catalysed by cytidine deaminase: LO772_13270.
5-Methylcytosine => Thymine. 5-Methylcytosine + H2O <=> Thymine + Ammonia (R01411, EC 3.5.4.1). Catalysed by cytosine/creatinine deaminase: LO772_22295.

Modules complete in this genome:
Pyrimidine ribonucleotide biosynthesis, UMP => UDP/UTP,CDP/CTP (M00052)
Deoxyribonucleotide biosynthesis, ADP/GDP/CDP/UDP => dATP/dGTP/dCTP/dUTP (M00053)
Pyrimidine deoxyribonucleotide biosynthesis, UDP => dTTP (M00938)
